Photobacterium_phosphoreum_A38_bc82_testmultiplegenomes (TheMEMOLab/SalmonMicrobialGenomeAtlas_SMGA): Reactions with no subsystem (part 1 of 4)
Organism: Photobacterium phosphoreum
324 reactions and 310 genes.

reaction | equation | compartment | EC | gene rule | PMID
R_rxn00014: ferrocytochrome c hydrogen peroxide oxidoreductase | 2 H+ + Hydrogen peroxide + 2 Ferrocytochrome c-553 <=> 2 H2O + 2 Ferricytochrome c-553 | cytosol | 1.11.1.5 | Photobacterium_phosphoreum_A38_bc82__testmultiplegenomes.RAST.CDS.4127 | -
R_rxn00058: Ferrocytochrome c oxygen oxidoreductase | 4 H+ + O2 + 4 Ferrocytochrome c-553 => 2 H2O + 4 Ferricytochrome c-553 | cytosol | 1.7.2.1, 1.9.3.1 | Photobacterium_phosphoreum_A38_bc82__testmultiplegenomes.RAST.CDS.2559 or Photobacterium_phosphoreum_A38_bc82__testmultiplegenomes.RAST.CDS.2562 or Photobacterium_phosphoreum_A38_bc82__testmultiplegenomes.RAST.CDS.2560 | -
R_rxn00104: polyphosphate kinase | ATP + H+ + Diphosphate <=> ADP + Inorganic triphosphate | cytosol | 2.7.4.1 | Photobacterium_phosphoreum_A38_bc82__testmultiplegenomes.RAST.CDS.1750 | -
R_rxn00106: Triphosphate phosphohydrolase | H2O + Inorganic triphosphate => 2 H+ + Phosphate + Diphosphate | cytosol | 3.6.1.1, 3.6.1.25 | Photobacterium_phosphoreum_A38_bc82__testmultiplegenomes.RAST.CDS.2026 | -
R_rxn10052: adenylate kinase Inorganic triphosphate | AMP + Inorganic triphosphate <=> ADP + Diphosphate | cytosol | - | Photobacterium_phosphoreum_A38_bc82__testmultiplegenomes.RAST.CDS.1410 | -
R_rxn42230 | 2 ATP + Reduced-Flavoproteins + 2 Cbi(II) <=> 3 H+ + 2 Inorganic triphosphate + 2 Adenosyl cobinamide + Oxidized-Flavoproteins | cytosol | 2.5.1.17 | Photobacterium_phosphoreum_A38_bc82__testmultiplegenomes.RAST.CDS.2421 or Photobacterium_phosphoreum_A38_bc82__testmultiplegenomes.RAST.CDS.167 | -
R_rxn00558: D glucose 6 phosphate aldose ketose isomerase | D-Glucose 6-phosphate <=> D-Fructose 6-phosphate | cytosol | 5.3.1.9 | Photobacterium_phosphoreum_A38_bc82__testmultiplegenomes.RAST.CDS.2139 or Photobacterium_phosphoreum_A38_bc82__testmultiplegenomes.RAST.CDS.2138 | -
R_rxn00559: D mannose 6 phosphate aldose ketose isomerase | D-Mannose 6-phosphate <=> D-Fructose 6-phosphate | cytosol | 5.3.1.8 | Photobacterium_phosphoreum_A38_bc82__testmultiplegenomes.RAST.CDS.3286 or Photobacterium_phosphoreum_A38_bc82__testmultiplegenomes.RAST.CDS.3285 or Photobacterium_phosphoreum_A38_bc82__testmultiplegenomes.RAST.CDS.3303 | -
R_rxn00816: Lactose galactohydrolase | H2O + Lactose <=> D-Glucose + D-Galactose | cytosol | 3.2.1.108, 3.2.1.23 | Photobacterium_phosphoreum_A38_bc82__testmultiplegenomes.RAST.CDS.599 or Photobacterium_phosphoreum_A38_bc82__testmultiplegenomes.RAST.CDS.598 | -
R_rxn00950: Cystathionine L homocysteine lyase deaminating | H2O + L-Cystathionine => Ammonium + Pyruvate + L-Homocysteine | cytosol | 4.4.1.8 | Photobacterium_phosphoreum_A38_bc82__testmultiplegenomes.RAST.CDS.847 | -
R_rxn00411: CTP pyruvate 2 O phosphotransferase | Pyruvate + CTP => H+ + Phosphoenolpyruvate + CDP | cytosol | 2.7.1.40 | Photobacterium_phosphoreum_A38_bc82__testmultiplegenomes.RAST.CDS.1190 or Photobacterium_phosphoreum_A38_bc82__testmultiplegenomes.RAST.CDS.4839 or Photobacterium_phosphoreum_A38_bc82__testmultiplegenomes.RAST.CDS.2044 | -
R_rxn09233: ribonucleoside diphosphate reductase CDP glutaredoxin | CDP + grxr <=> H2O + DCDP + grxo | cytosol | - | Photobacterium_phosphoreum_A38_bc82__testmultiplegenomes.RAST.CDS.1178 | -
R_rxn09069: phosphoadenylyl sulfate reductase glutaredoxin | 3'-Phosphoadenylyl sulfate + grxr <=> H+ + Adenosine 3',5'-bisphosphate + Sulfite + grxo | cytosol | 1.8.4.8 | Photobacterium_phosphoreum_A38_bc82__testmultiplegenomes.RAST.CDS.1178 | -
R_rxn09231: ribonucleoside diphosphate reductase ADP glutaredoxin | ADP + grxr <=> H2O + DADP + grxo | cytosol | - | Photobacterium_phosphoreum_A38_bc82__testmultiplegenomes.RAST.CDS.1178 | -
R_rxn09562: Guanylate kinase | H+ + GMP + DATP <=> GDP + DADP | cytosol | - | Photobacterium_phosphoreum_A38_bc82__testmultiplegenomes.RAST.CDS.2588 | -
R_rxn09234: ribonucleoside diphosphate reductase UDP glutaredoxin | UDP + grxr <=> H2O + DUDP + grxo | cytosol | - | Photobacterium_phosphoreum_A38_bc82__testmultiplegenomes.RAST.CDS.1178 | -
R_rxn00137: Adenosine 3 5 bisphosphate 3 phosphohydrolase | H2O + Adenosine 3',5'-bisphosphate => Phosphate + AMP | cytosol | 3.1.3.7 | Photobacterium_phosphoreum_A38_bc82__testmultiplegenomes.RAST.CDS.2261 or Photobacterium_phosphoreum_A38_bc82__testmultiplegenomes.RAST.CDS.2110 or Photobacterium_phosphoreum_A38_bc82__testmultiplegenomes.RAST.CDS.2259 or Photobacterium_phosphoreum_A38_bc82__testmultiplegenomes.RAST.CDS.2260 | -
R_rxn00460: UTP pyruvate 2 O phosphotransferase | Pyruvate + UTP => H+ + UDP + Phosphoenolpyruvate | cytosol | 2.7.1.40 | Photobacterium_phosphoreum_A38_bc82__testmultiplegenomes.RAST.CDS.2044 or Photobacterium_phosphoreum_A38_bc82__testmultiplegenomes.RAST.CDS.4839 or Photobacterium_phosphoreum_A38_bc82__testmultiplegenomes.RAST.CDS.1190 | -
R_rxn01103: 3 Phospho D glyceroyl phosphate phosphohydrolase | H2O + 3-Phospho-D-glyceroyl phosphate => H+ + Phosphate + 3-Phospho-D-glycerate | cytosol | 3.6.1.7 | Photobacterium_phosphoreum_A38_bc82__testmultiplegenomes.RAST.CDS.4645 or Photobacterium_phosphoreum_A38_bc82__testmultiplegenomes.RAST.CDS.410 | -
R_rxn01133: Acetyl CoA maltose O acetyltransferase | Maltose + Acetyl-CoA => Coenzyme A + Acetyl-maltose | cytosol | 2.3.1.79 | Photobacterium_phosphoreum_A38_bc82__testmultiplegenomes.RAST.CDS.4469 or Photobacterium_phosphoreum_A38_bc82__testmultiplegenomes.RAST.CDS.4049 | -
R_rxn01241: Dihydrolipoamide NAD plus oxidoreductase | Nicotinamide adenine dinucleotide + Dihydrolipoamide <=> H+ + Nicotinamide adenine dinucleotide - reduced + Lipoamide | cytosol | 1.8.1.4 | Photobacterium_phosphoreum_A38_bc82__testmultiplegenomes.RAST.CDS.2880 | -
R_rxn01480: 3 Hydroxy 2 methylpropanoate NAD plus oxidoreductase | Nicotinamide adenine dinucleotide + 3-Hydroxy-2-methylpropanoate <=> H+ + Nicotinamide adenine dinucleotide - reduced + 2-Methyl-3-oxopropanoate | cytosol | 1.1.1.31 | Photobacterium_phosphoreum_A38_bc82__testmultiplegenomes.RAST.CDS.1500 or Photobacterium_phosphoreum_A38_bc82__testmultiplegenomes.RAST.CDS.1501 or Photobacterium_phosphoreum_A38_bc82__testmultiplegenomes.RAST.CDS.2451 or Photobacterium_phosphoreum_A38_bc82__testmultiplegenomes.RAST.CDS.1502 | -
R_rxn02898: O Succinylbenzoyl CoA 1 4 dihydroxy 2 naphthoate lyase | O-Succinylbenzoyl-CoA => Coenzyme A + 1,4-Dihydroxy-2-naphthoate | cytosol | 4.1.3.36 | Photobacterium_phosphoreum_A38_bc82__testmultiplegenomes.RAST.CDS.820 | -
R_rxn03194: S 2 Aceto 2 hydroxybutanoate pyruvate lyase carboxylating | Hydroxy ethyl Thiamin diphosphate + 2-Oxobutanoate <=> Thiamine diphosphate + (S)-2-Aceto-2-hydroxybutanoate | cytosol | 2.2.1.6 | (Photobacterium_phosphoreum_A38_bc82__testmultiplegenomes.RAST.CDS.2386 or Photobacterium_phosphoreum_A38_bc82__testmultiplegenomes.RAST.CDS.2046) and (Photobacterium_phosphoreum_A38_bc82__testmultiplegenomes.RAST.CDS.2047 or Photobacterium_phosphoreum_A38_bc82__testmultiplegenomes.RAST.CDS.2385) | -
bio1: GramNegativeBiomass auto biomass | 40.1102 ATP + 35.5403 H2O + 0.00280616 Thiamine diphosphate + 0.00280616 Riboflavin + 0.00280616 Nicotinamide adenine dinucleotide + 0.00280616 Fe2+ + 0.00280616 Iron (Fe3+) + 0.00280616 Nicotinamide adenine dinucleotide phosphate + 0.219088 L-Glutamate + 0.219088 L-Glutamine + 0.00280616 Reduced glutathione + 0.00280616 Coenzyme A + 0.0908319 UTP + 0.00280616 FMN + 0.00280616 Flavin adenine dinucleotide oxidized + 0.00280616 Pyridoxal 5'-phosphate + 0.127801 L-Methionine + 0.00280616 S-Adenosyl-L-methionine + 0.179456 L-Serine + 0.427934 L-Alanine + 0.00280616 Protoheme + 0.135407 GTP + 0.200831 L-Aspartate + 0.50987 Glycine + 0.00280616 UDP-N-acetyl-D-glucosamine + 0.285438 L-Lysine + 0.200831 L-Asparagine + 0.0841036 CTP + 0.00280616 Sulfate + 0.246697 L-Arginine + 0.0472019 L-Tryptophan + 0.154519 L-Phenylalanine + 0.120677 L-Tyrosine + 0.211073 L-Threonine + 0.0761465 L-Cysteine + 0.00280616 5,6,7,8-Tetrahydrofolate + 0.00280616 10-Formyltetrahydrofolate + 0.00280616 5-Methyltetrahydrofolate + 0.00280616 Biotin + 0.375389 L-Leucine + 0.019323 DATP + 0.00280616 Putrescine + 0.0792636 L-Histidine + 0.352233 L-Valine + 0.184355 L-Proline + 0.00280616 Adenosylcobalamin + 0.0127218 DGTP + 0.00280616 Spermidine + 0.019323 DTTP + 0.241799 L-Isoleucine + 0.0127218 DCTP + 0.00280616 Siroheme + 0.0250106 Undecaprenyl diphosphate + 0.00280616 Manganese + 0.00280616 Zinc + 0.00280616 Potassium + 0.00280616 ACP + 0.00280616 Calcium + 0.00280616 Copper + 0.00280616 Magnesium + 0.0311453 Phosphatidylethanolamine (dioctadecanoyl, n-C18:0) + 0.0311453 Phosphatidylglycerol (dioctadecanoyl, n-C18:0) + 0.00280616 Chloride + 0.00280616 Co2+ + 0.00280616 Ubiquinone-8 + 0.00280616 Menaquinone 8 + 0.00280616 2-Demethylmenaquinone 8 + 0.0250106 Core oligosaccharide lipid A + 0.0250106 PGP + 0.0311453 Cardiolipin (tetraoctadecanoyl, n-C18:0) + proteinsynth + dnarep + rnatrans => 40 H+ + 40 ADP + 39.9972 Phosphate + Biomass: total + 0.484608 Diphosphate + 0.00280616 5,6-Dimethylbenzimidazole + 0.00280616 Cobinamide + 0.00280616 Apoprotein + 0.0250106 PGPm1 | cytosol | - | - | -
R_rxn10199: Peptidoglycan subunit synthesis | Undecaprenyl-diphospho-N-acetylmuramoyl-(N-acetylglucosamine)-L-ala-D-glu-meso-2,6-diaminopimeloyl-D-ala-D-ala + PGPm1 <=> Undecaprenyl diphosphate + PGP | cytosol | - | Photobacterium_phosphoreum_A38_bc82__testmultiplegenomes.RAST.CDS.3614 or Photobacterium_phosphoreum_A38_bc82__testmultiplegenomes.RAST.CDS.2913 or Photobacterium_phosphoreum_A38_bc82__testmultiplegenomes.RAST.CDS.2675 or Photobacterium_phosphoreum_A38_bc82__testmultiplegenomes.RAST.CDS.2912 | -
R_rxn03264: ATP L selenomethione S adenosyltransferase | ATP + H2O + Selenomethionine => H+ + Phosphate + Diphosphate + Se-Adenosylselenomethionine | cytosol | 2.5.1.6 | Photobacterium_phosphoreum_A38_bc82__testmultiplegenomes.RAST.CDS.2939 | -
R_rxn03269: dTDP 6 deoxy L mannose NADP plus 4 oxidoreductase | Nicotinamide adenine dinucleotide phosphate + gdprmn <=> H+ + Nicotinamide adenine dinucleotide phosphate - reduced + gdpormn | cytosol | 1.1.1.133 | Photobacterium_phosphoreum_A38_bc82__testmultiplegenomes.RAST.CDS.3347 | -
R_rxn03406: Undecaprenyl diphospho N acetylmuramoyl N acetylglucosamine | ATP + Ammonium + Undecaprenyl-diphospho-N-acetylmuramoyl-(N-acetylglucosamine)-L-alanyl-D-glutamyl-L-lysyl-D-alanyl-D-alanine => H+ + ADP + Phosphate + Undecaprenyl-diphospho-N-acetylmuramoyl-(N-acetylglucosamine)-L-alanyl-D-glutaminyl-L-lysyl-D-alanyl-D-alanine | cytosol | 6.3.1.2 | Photobacterium_phosphoreum_A38_bc82__testmultiplegenomes.RAST.CDS.2287 | -
R_rxn03409: Undecaprenyl diphospho N acetylmuramoyl N acetylglucosamine | ATP + Ammonium + Undecaprenyl-diphospho-N-acetylmuramoyl-(N-acetylglucosamine)-L-ala-D-glu-meso-2,6-diaminopimeloyl-D-ala-D-ala => H+ + ADP + Phosphate + Undecaprenyl-diphospho-N-acetylmuramoyl-(N-acetylglucosamine)-L-alanyl-D-glutaminyl-meso-2,6-diaminopimeloyl-D-alanyl-D-alanine | cytosol | 6.3.1.2 | Photobacterium_phosphoreum_A38_bc82__testmultiplegenomes.RAST.CDS.2287 | -
R_rxn03892: R05613 | Isopentenyl diphosphate + All trans Pentaprenyl diphosphate => H+ + Diphosphate + All trans Hexaprenyl diphosphate | cytosol | 2.5.1.-, 2.5.1.33 | Photobacterium_phosphoreum_A38_bc82__testmultiplegenomes.RAST.CDS.2091 | -
R_rxn03891: R05612 | Isopentenyl diphosphate + All trans Hexaprenyl diphosphate => H+ + Diphosphate + All-trans-Heptaprenyl diphosphate | cytosol | 2.5.1.-, 2.5.1.30 | Photobacterium_phosphoreum_A38_bc82__testmultiplegenomes.RAST.CDS.2091 | -
R_rxn03990: nitric oxide NADPH2 oxygen oxidoreductase | 2 O2 + Nicotinamide adenine dinucleotide - reduced + 2 Nitric oxide => H+ + Nicotinamide adenine dinucleotide + 2 Nitrate | cytosol | 1.14.12.17 | Photobacterium_phosphoreum_A38_bc82__testmultiplegenomes.RAST.CDS.2152 | -
R_rxn03991: nitric oxide NADPH2 oxygen oxidoreductase | 2 O2 + Nicotinamide adenine dinucleotide phosphate - reduced + 2 Nitric oxide => H+ + Nicotinamide adenine dinucleotide phosphate + 2 Nitrate | cytosol | 1.14.12.17 | Photobacterium_phosphoreum_A38_bc82__testmultiplegenomes.RAST.CDS.2152 | -
R_rxn04132: R06063 | H2O + 5-Hydroxyisourate => H+ + CO2 + alltn_R | cytosol | - | unknown gene | -
R_rxn04133: R06064 | H2O + 5-Hydroxyisourate => H+ + CO2 + Allantoin | cytosol | - | unknown gene | -
R_rxn05247: FACOAL140ISO | ATP + Coenzyme A + Fatty acid (Iso-C14:0) => Diphosphate + AMP + itdcoa | cytosol | 6.2.1.3 | Photobacterium_phosphoreum_A38_bc82__testmultiplegenomes.RAST.CDS.3592 or Photobacterium_phosphoreum_A38_bc82__testmultiplegenomes.RAST.CDS.1355 or Photobacterium_phosphoreum_A38_bc82__testmultiplegenomes.RAST.CDS.2048 | -
R_rxn10207: isotetradecanoyl glycerol 3 phosphate O acyltransferase | Glycerol 3-phosphate + itdcoa => Coenzyme A + 1itdecg3p | cytosol | 2.3.1.15 | Photobacterium_phosphoreum_A38_bc82__testmultiplegenomes.RAST.CDS.2557 or Photobacterium_phosphoreum_A38_bc82__testmultiplegenomes.RAST.CDS.2556 | -
R_rxn05248: FACOAL150anteiso | ATP + Coenzyme A + Fatty acid (Anteiso-C15:0) => Diphosphate + AMP + aipdcoa | cytosol | 6.2.1.3 | Photobacterium_phosphoreum_A38_bc82__testmultiplegenomes.RAST.CDS.3592 or Photobacterium_phosphoreum_A38_bc82__testmultiplegenomes.RAST.CDS.1355 or Photobacterium_phosphoreum_A38_bc82__testmultiplegenomes.RAST.CDS.2048 | -
R_rxn10209: anteisopentadecanoyl glycerol 3 phosphate O acyltransferase | Glycerol 3-phosphate + aipdcoa => Coenzyme A + 1aipdecg3p | cytosol | 2.3.1.15 | Photobacterium_phosphoreum_A38_bc82__testmultiplegenomes.RAST.CDS.2557 or Photobacterium_phosphoreum_A38_bc82__testmultiplegenomes.RAST.CDS.2556 | -
R_rxn05249: FACOAL150ISO | ATP + Coenzyme A + Fatty acid (Iso-C15:0) => Diphosphate + AMP + ipdcoa | cytosol | 6.2.1.3 | Photobacterium_phosphoreum_A38_bc82__testmultiplegenomes.RAST.CDS.3592 or Photobacterium_phosphoreum_A38_bc82__testmultiplegenomes.RAST.CDS.2048 or Photobacterium_phosphoreum_A38_bc82__testmultiplegenomes.RAST.CDS.1355 | -
R_rxn10208: isopentadecanoyl glycerol 3 phosphate O acyltransferase | Glycerol 3-phosphate + ipdcoa => Coenzyme A + 1ipdecg3p | cytosol | 2.3.1.15 | Photobacterium_phosphoreum_A38_bc82__testmultiplegenomes.RAST.CDS.2557 or Photobacterium_phosphoreum_A38_bc82__testmultiplegenomes.RAST.CDS.2556 | -
R_rxn05250: FACOAL160ISO | ATP + Coenzyme A + Fatty acid (iso-C16:0) => Diphosphate + AMP + ihdcoa | cytosol | 6.2.1.3 | Photobacterium_phosphoreum_A38_bc82__testmultiplegenomes.RAST.CDS.3592 or Photobacterium_phosphoreum_A38_bc82__testmultiplegenomes.RAST.CDS.1355 or Photobacterium_phosphoreum_A38_bc82__testmultiplegenomes.RAST.CDS.2048 | -
R_rxn10210: isohexadecanoyl glycerol 3 phosphate O acyltransferase | Glycerol 3-phosphate + ihdcoa => Coenzyme A + 1ihdecg3p | cytosol | 2.3.1.15 | Photobacterium_phosphoreum_A38_bc82__testmultiplegenomes.RAST.CDS.2557 or Photobacterium_phosphoreum_A38_bc82__testmultiplegenomes.RAST.CDS.2556 | -
R_rxn05251: FACOAL170anteiso | ATP + Coenzyme A + Fatty acid (Anteiso-C17:0) => Diphosphate + AMP + aihpdcoa | cytosol | 6.2.1.3 | Photobacterium_phosphoreum_A38_bc82__testmultiplegenomes.RAST.CDS.1355 or Photobacterium_phosphoreum_A38_bc82__testmultiplegenomes.RAST.CDS.2048 or Photobacterium_phosphoreum_A38_bc82__testmultiplegenomes.RAST.CDS.3592 | -
R_rxn10206: anteisoheptadecanoyl glycerol 3 phosphate O acyltransferase | Glycerol 3-phosphate + aihpdcoa => Coenzyme A + 1aihpdecg3p | cytosol | 2.3.1.15 | Photobacterium_phosphoreum_A38_bc82__testmultiplegenomes.RAST.CDS.2556 or Photobacterium_phosphoreum_A38_bc82__testmultiplegenomes.RAST.CDS.2557 | -
R_rxn05252: FACOAL170ISO | ATP + Coenzyme A + Fatty acid (Iso-C17:0) => Diphosphate + AMP + ihpdcoa | cytosol | 6.2.1.3 | Photobacterium_phosphoreum_A38_bc82__testmultiplegenomes.RAST.CDS.3592 or Photobacterium_phosphoreum_A38_bc82__testmultiplegenomes.RAST.CDS.2048 or Photobacterium_phosphoreum_A38_bc82__testmultiplegenomes.RAST.CDS.1355 | -
R_rxn10205: isoheptadecanoyl glycerol 3 phosphate O acyltransferase | Glycerol 3-phosphate + ihpdcoa => Coenzyme A + 1ihpdecg3p | cytosol | 2.3.1.15 | Photobacterium_phosphoreum_A38_bc82__testmultiplegenomes.RAST.CDS.2557 or Photobacterium_phosphoreum_A38_bc82__testmultiplegenomes.RAST.CDS.2556 | -
R_rxn05293: 2C methyl D erythritol 2 4 cyclodiphosphate dehydratase | H+ + Nicotinamide adenine dinucleotide - reduced + 2-C-methyl-D-erythritol 2,4-cyclodiphosphate => H2O + Nicotinamide adenine dinucleotide + 1-hydroxy-2-methyl-2-(E)-butenyl 4-diphosphate | cytosol | - | unknown gene | -
R_rxn05361: 4 methyl 3 hydroxy hexanoyl ACP hydro lyase | 4-methyl-3-hydroxy-hexanoyl-ACP <=> H2O + 4mthex2eACP | cytosol | 4.2.1.0 | Photobacterium_phosphoreum_A38_bc82__testmultiplegenomes.RAST.CDS.3121 or (Photobacterium_phosphoreum_A38_bc82__testmultiplegenomes.RAST.CDS.725 or Photobacterium_phosphoreum_A38_bc82__testmultiplegenomes.RAST.CDS.724) | -
R_rxn05365: 6 methyl 3 hydroxy octanoyl ACP hydro lyase | 6m3hocACP <=> H2O + 6mtoct2eACP | cytosol | 4.2.1.0 | Photobacterium_phosphoreum_A38_bc82__testmultiplegenomes.RAST.CDS.724 or Photobacterium_phosphoreum_A38_bc82__testmultiplegenomes.RAST.CDS.725 | -
R_rxn05369: 8 methyl 3 hydroxy decanoyl ACP hydro lyase | 8m3hdcaACP <=> H2O + 8mtdec2eACP | cytosol | 4.2.1.0 | Photobacterium_phosphoreum_A38_bc82__testmultiplegenomes.RAST.CDS.725 or Photobacterium_phosphoreum_A38_bc82__testmultiplegenomes.RAST.CDS.724 | -
R_rxn05373: 10 methyl 3 hydroxy dodecanoyl ACP hydro lyase | 10m3hddcaACP <=> H2O + 10mtddec2eACP | cytosol | 4.2.1.0 | Photobacterium_phosphoreum_A38_bc82__testmultiplegenomes.RAST.CDS.3121 or (Photobacterium_phosphoreum_A38_bc82__testmultiplegenomes.RAST.CDS.724 or Photobacterium_phosphoreum_A38_bc82__testmultiplegenomes.RAST.CDS.725) | -
R_rxn05377: 12 methyl 3 hydroxy tetra decanoyl ACP hydro lyase | 12m3hmyrsACP <=> H2O + 12mtmrs2eACP | cytosol | 4.2.1.0 | Photobacterium_phosphoreum_A38_bc82__testmultiplegenomes.RAST.CDS.724 or Photobacterium_phosphoreum_A38_bc82__testmultiplegenomes.RAST.CDS.725 | -
R_rxn05381: 14 methyl 3 hydroxy hexa decanoyl ACP hydro lyase | 14m3hpalmACP <=> H2O + 14mtpalm2eACP | cytosol | 4.2.1.0 | Photobacterium_phosphoreum_A38_bc82__testmultiplegenomes.RAST.CDS.3121 or (Photobacterium_phosphoreum_A38_bc82__testmultiplegenomes.RAST.CDS.725 or Photobacterium_phosphoreum_A38_bc82__testmultiplegenomes.RAST.CDS.724) | -
R_rxn05386: 5 methyl 3 hydroxy hexanoyl ACP hydro lyase | 5m3hhexACP <=> H2O + 5mthex2eACP | cytosol | 4.2.1.0 | Photobacterium_phosphoreum_A38_bc82__testmultiplegenomes.RAST.CDS.3121 or (Photobacterium_phosphoreum_A38_bc82__testmultiplegenomes.RAST.CDS.724 or Photobacterium_phosphoreum_A38_bc82__testmultiplegenomes.RAST.CDS.725) | -
R_rxn05390: 7 methyl 3 hydroxy octanoyl ACP hydro lyase | 7m3hocACP <=> H2O + 7mtoct2eACP | cytosol | 4.2.1.0 | Photobacterium_phosphoreum_A38_bc82__testmultiplegenomes.RAST.CDS.3121 or (Photobacterium_phosphoreum_A38_bc82__testmultiplegenomes.RAST.CDS.724 or Photobacterium_phosphoreum_A38_bc82__testmultiplegenomes.RAST.CDS.725) | -
R_rxn05394: 9 methyl 3 hydroxy decanoyl ACP hydro lyase | 9m3hdcaACP <=> H2O + 9mtdec2eACP | cytosol | 4.2.1.0 | Photobacterium_phosphoreum_A38_bc82__testmultiplegenomes.RAST.CDS.724 or Photobacterium_phosphoreum_A38_bc82__testmultiplegenomes.RAST.CDS.725 | -
R_rxn05398: 11 methyl 3 hydroxy dodecanoyl ACP hydro lyase | 11m3hddcaACP <=> H2O + 11mtddec2eACP | cytosol | 4.2.1.0 | (Photobacterium_phosphoreum_A38_bc82__testmultiplegenomes.RAST.CDS.724 or Photobacterium_phosphoreum_A38_bc82__testmultiplegenomes.RAST.CDS.725) or Photobacterium_phosphoreum_A38_bc82__testmultiplegenomes.RAST.CDS.3121 | -
R_rxn05402: 13 methyl 3 hydroxy tetra decanoyl ACP hydro lyase | 13m3hmyrsACP <=> H2O + 13mtmrs2eACP | cytosol | 4.2.1.0 | Photobacterium_phosphoreum_A38_bc82__testmultiplegenomes.RAST.CDS.725 or Photobacterium_phosphoreum_A38_bc82__testmultiplegenomes.RAST.CDS.724 | -
R_rxn05406: 15 methyl 3 hydroxy hexa decanoyl ACP hydro lyase | 15m3hpalmACP <=> H2O + 15mtpalm2eACP | cytosol | 4.2.1.0 | (Photobacterium_phosphoreum_A38_bc82__testmultiplegenomes.RAST.CDS.725 or Photobacterium_phosphoreum_A38_bc82__testmultiplegenomes.RAST.CDS.724) or Photobacterium_phosphoreum_A38_bc82__testmultiplegenomes.RAST.CDS.3121 | -
R_rxn05457: Acyl carrier protein acetyltransferase | Coenzyme A + Myristoyl-ACP (n-C14:0ACP) <=> Tetradecanoyl-CoA (n-C14:0CoA) + ACP | cytosol | - | Photobacterium_phosphoreum_A38_bc82__testmultiplegenomes.RAST.CDS.179 | -
R_rxn05459: stearyl ACP acyl carrier protein transferase | H+ + Coenzyme A + Octadecanoyl-ACP (n-C18:0ACP) <=> ACP + Stearoyl-CoA (n-C18:0CoA) | cytosol | 2.3.1.3 | Photobacterium_phosphoreum_A38_bc82__testmultiplegenomes.RAST.CDS.179 | -
R_rxn08015: acyl acyl carrier protein synthetase n C14 1 | ATP + ACP + Tetradecenoate (n-C14:1) => 2 H+ + Diphosphate + AMP + Cis-tetradec-7-enoyl-[acyl-carrier protein] (n-C14:1) | cytosol | 6.2.1.20 | Photobacterium_phosphoreum_A38_bc82__testmultiplegenomes.RAST.CDS.3520 or Photobacterium_phosphoreum_A38_bc82__testmultiplegenomes.RAST.CDS.3519 or Photobacterium_phosphoreum_A38_bc82__testmultiplegenomes.RAST.CDS.182 | -
R_rxn08548: glycerol 3 phosphate acyltransferase C14 1 | 2 H+ + Glycerol 3-phosphate + Cis-tetradec-7-enoyl-[acyl-carrier protein] (n-C14:1) => ACP + 1-tetradec-7-enoyl-sn-glycerol 3-phosphate | cytosol | 2.3.1.15 | (Photobacterium_phosphoreum_A38_bc82__testmultiplegenomes.RAST.CDS.2557 or Photobacterium_phosphoreum_A38_bc82__testmultiplegenomes.RAST.CDS.2556) or (Photobacterium_phosphoreum_A38_bc82__testmultiplegenomes.RAST.CDS.3519 or Photobacterium_phosphoreum_A38_bc82__testmultiplegenomes.RAST.CDS.3520 or Photobacterium_phosphoreum_A38_bc82__testmultiplegenomes.RAST.CDS.182) | -
R_rxn08798: Lysophospholipase L1 2 acylglycerophosphotidate n C14 1 periplasm | H2O + 1-tetradec-7-enoyl-sn-glycerol 3-phosphate => 2 H+ + Glycerol 3-phosphate + Tetradecenoate (n-C14:1) | cytosol | 3.1.1.5 | Photobacterium_phosphoreum_A38_bc82__testmultiplegenomes.RAST.CDS.2527 or Photobacterium_phosphoreum_A38_bc82__testmultiplegenomes.RAST.CDS.3769 | -
R_rxn08546: glycerol 3 phosphate acyltransferase C12 0 | Glycerol 3-phosphate + Dodecanoyl-ACP (n-C12:0ACP) => ACP + 1-dodecanoyl-sn-glycerol 3-phosphate | cytosol | 2.3.1.15 | (Photobacterium_phosphoreum_A38_bc82__testmultiplegenomes.RAST.CDS.2556 or Photobacterium_phosphoreum_A38_bc82__testmultiplegenomes.RAST.CDS.2557) or (Photobacterium_phosphoreum_A38_bc82__testmultiplegenomes.RAST.CDS.182 or Photobacterium_phosphoreum_A38_bc82__testmultiplegenomes.RAST.CDS.3519 or Photobacterium_phosphoreum_A38_bc82__testmultiplegenomes.RAST.CDS.3520) | -
R_rxn08796: Lysophospholipase L1 2 acylglycerophosphotidate n C12 0 periplasm | H2O + 1-dodecanoyl-sn-glycerol 3-phosphate <=> H+ + Glycerol 3-phosphate + Dodecanoate (n-C12:0) | cytosol | 3.1.1.5 | Photobacterium_phosphoreum_A38_bc82__testmultiplegenomes.RAST.CDS.3769 or Photobacterium_phosphoreum_A38_bc82__testmultiplegenomes.RAST.CDS.2527 | -
R_rxn08020: laurate acyl carrier protein ligase | ATP + ACP + Dodecanoate (n-C12:0) => H+ + Diphosphate + AMP + Dodecanoyl-ACP (n-C12:0ACP) | cytosol | 6.2.1.20 | (Photobacterium_phosphoreum_A38_bc82__testmultiplegenomes.RAST.CDS.182 or Photobacterium_phosphoreum_A38_bc82__testmultiplegenomes.RAST.CDS.3519 or Photobacterium_phosphoreum_A38_bc82__testmultiplegenomes.RAST.CDS.3520) or (Photobacterium_phosphoreum_A38_bc82__testmultiplegenomes.RAST.CDS.3898 or Photobacterium_phosphoreum_A38_bc82__testmultiplegenomes.RAST.CDS.4 or Photobacterium_phosphoreum_A38_bc82__testmultiplegenomes.RAST.CDS.3897 or Photobacterium_phosphoreum_A38_bc82__testmultiplegenomes.RAST.CDS.5 or Photobacterium_phosphoreum_A38_bc82__testmultiplegenomes.RAST.CDS.3) | -
R_rxn08803: Lysophospholipase L1 2 acylglycerophosphoethanolamine n C12 0 periplasm | H2O + 1-Acyl-sn-glycero-3-phosphoethanolamine (n-C12:0) <=> H+ + Sn-Glycero-3-phosphoethanolamine + Dodecanoate (n-C12:0) | cytosol | 3.1.1.5 | Photobacterium_phosphoreum_A38_bc82__testmultiplegenomes.RAST.CDS.3769 or Photobacterium_phosphoreum_A38_bc82__testmultiplegenomes.RAST.CDS.2527 | -
R_rxn08810: Lysophospholipase L1 2 acylglycerophosphoglycerol n C12 0 periplasm | H2O + 1-Acyl-sn-glycero-3-phosphoglycerol (n-C12:0) <=> H+ + Dodecanoate (n-C12:0) + Glycerophosphoglycerol | cytosol | 3.1.1.5 | Photobacterium_phosphoreum_A38_bc82__testmultiplegenomes.RAST.CDS.2527 or Photobacterium_phosphoreum_A38_bc82__testmultiplegenomes.RAST.CDS.3769 | -
R_rxn08817: Lysophospholipase L2 2 acylglycerophosphotidate n C12 0 | H2O + 2-dodecanoyl-sn-glycerol 3-phosphate <=> 2 H+ + Glycerol 3-phosphate + Dodecanoate (n-C12:0) | cytosol | 3.1.1.5 | Photobacterium_phosphoreum_A38_bc82__testmultiplegenomes.RAST.CDS.2527 or Photobacterium_phosphoreum_A38_bc82__testmultiplegenomes.RAST.CDS.3769 | -
R_rxn08838: Lysophospholipase L2 2 acylglycerophosphoethanolamine n C12 0 | H2O + 2-Acyl-sn-glycero-3-phosphoethanolamine (n-C12:0) <=> H+ + Sn-Glycero-3-phosphoethanolamine + Dodecanoate (n-C12:0) | cytosol | 3.1.1.5 | Photobacterium_phosphoreum_A38_bc82__testmultiplegenomes.RAST.CDS.3769 or Photobacterium_phosphoreum_A38_bc82__testmultiplegenomes.RAST.CDS.2527 | -
R_rxn08845: Lysophospholipase L2 2 acylglycerophosphoglycerol n C12 0 | H2O + 2-Acyl-sn-glycero-3-phosphoglycerol (n-C12:0) <=> H+ + Dodecanoate (n-C12:0) + Glycerophosphoglycerol | cytosol | 3.1.1.5 | Photobacterium_phosphoreum_A38_bc82__testmultiplegenomes.RAST.CDS.2527 or Photobacterium_phosphoreum_A38_bc82__testmultiplegenomes.RAST.CDS.3769 | -
R_rxn08669: Glycerophosphodiester phosphodiesterase | H2O + Glycerophosphoglycerol => H+ + Glycerol 3-phosphate + Glycerol | cytosol | 3.1.4.46 | Photobacterium_phosphoreum_A38_bc82__testmultiplegenomes.RAST.CDS.4494 | -
R_rxn08547: glycerol 3 phosphate acyltransferase C14 0 | Glycerol 3-phosphate + Myristoyl-ACP (n-C14:0ACP) => ACP + 1-tetradecanoyl-sn-glycerol 3-phosphate | cytosol | 2.3.1.15 | Photobacterium_phosphoreum_A38_bc82__testmultiplegenomes.RAST.CDS.2557 or Photobacterium_phosphoreum_A38_bc82__testmultiplegenomes.RAST.CDS.2556 | -
R_rxn08084: 1 tetradecanoyl sn glycerol 3 phosphate O acyltransferase n C14 0 | H+ + Myristoyl-ACP (n-C14:0ACP) + 1-tetradecanoyl-sn-glycerol 3-phosphate => ACP + 1,2-ditetradecanoyl-sn-glycerol 3-phosphate | cytosol | 2.3.1.51 | Photobacterium_phosphoreum_A38_bc82__testmultiplegenomes.RAST.CDS.2013 or Photobacterium_phosphoreum_A38_bc82__testmultiplegenomes.RAST.CDS.2012 | -
R_rxn08016: palmitate acyl carrier protein ligase | ATP + Hexadecanoate (n-C16:0) + ACP => 2 H+ + Diphosphate + AMP + Palmitoyl-ACP (n-C16:0ACP) | cytosol | 6.2.1.20 | Photobacterium_phosphoreum_A38_bc82__testmultiplegenomes.RAST.CDS.4 or Photobacterium_phosphoreum_A38_bc82__testmultiplegenomes.RAST.CDS.3898 or Photobacterium_phosphoreum_A38_bc82__testmultiplegenomes.RAST.CDS.3 or Photobacterium_phosphoreum_A38_bc82__testmultiplegenomes.RAST.CDS.3897 or Photobacterium_phosphoreum_A38_bc82__testmultiplegenomes.RAST.CDS.5 | -
R_rxn05460: 3 Oxooctodecanoyl ACP malonyl acyl carrier protein C acyltransferase decarboxylating | Palmitoyl-ACP (n-C16:0ACP) + Malonyl-[acyl-carrier protein] => CO2 + ACP + 3ooctdecACP | cytosol | 2.3.1.0 | Photobacterium_phosphoreum_A38_bc82__testmultiplegenomes.RAST.CDS.3373 or (Photobacterium_phosphoreum_A38_bc82__testmultiplegenomes.RAST.CDS.183 or Photobacterium_phosphoreum_A38_bc82__testmultiplegenomes.RAST.CDS.4400) or Photobacterium_phosphoreum_A38_bc82__testmultiplegenomes.RAST.CDS.3508 or Photobacterium_phosphoreum_A38_bc82__testmultiplegenomes.RAST.CDS.3522 | -
R_rxn05461: 3 Hydroxyoctodecanoyl ACP NADP plus oxidoreductase | H+ + Nicotinamide adenine dinucleotide phosphate - reduced + 3ooctdecACP <=> Nicotinamide adenine dinucleotide phosphate + 3hoctdecACP | cytosol | 1.1.1.0 | Photobacterium_phosphoreum_A38_bc82__testmultiplegenomes.RAST.CDS.180 or Photobacterium_phosphoreum_A38_bc82__testmultiplegenomes.RAST.CDS.181 | -
R_rxn05462: trans Octodec 2 enoyl ACP hydro lyase | 3hoctdecACP <=> H2O + Trans-octadec-2-enoyl-[acyl-carrier protein] | cytosol | 4.2.1.0 | Photobacterium_phosphoreum_A38_bc82__testmultiplegenomes.RAST.CDS.3121 | -
R_rxn07979: 3 hydroxyacyl acyl carrier protein dehydratase n C18 0 | (R)-3-Hydroxyoctadecanoyl-[acyl-carrier protein] <=> H2O + Trans-octadec-2-enoyl-[acyl-carrier protein] | cytosol | 4.2.1.61 | Photobacterium_phosphoreum_A38_bc82__testmultiplegenomes.RAST.CDS.3121 | -
R_rxn08017: acyl acyl carrier protein synthetase n C16 1 | ATP + ACP + Hexadecenoate (n-C16:1) => 2 H+ + Diphosphate + AMP + Cis-hexadec-9-enoyl-[acyl-carrier protein] (n-C16:1) | cytosol | 6.2.1.20 | (Photobacterium_phosphoreum_A38_bc82__testmultiplegenomes.RAST.CDS.3897 or Photobacterium_phosphoreum_A38_bc82__testmultiplegenomes.RAST.CDS.5 or Photobacterium_phosphoreum_A38_bc82__testmultiplegenomes.RAST.CDS.3 or Photobacterium_phosphoreum_A38_bc82__testmultiplegenomes.RAST.CDS.3898 or Photobacterium_phosphoreum_A38_bc82__testmultiplegenomes.RAST.CDS.4) or (Photobacterium_phosphoreum_A38_bc82__testmultiplegenomes.RAST.CDS.3520 or Photobacterium_phosphoreum_A38_bc82__testmultiplegenomes.RAST.CDS.3519 or Photobacterium_phosphoreum_A38_bc82__testmultiplegenomes.RAST.CDS.182) | -
R_rxn08550: glycerol 3 phosphate acyltransferase C16 1 | 2 H+ + Glycerol 3-phosphate + Cis-hexadec-9-enoyl-[acyl-carrier protein] (n-C16:1) => ACP + 1-hexadec-9-enoyl-sn-glycerol 3-phosphate | cytosol | 2.3.1.15 | Photobacterium_phosphoreum_A38_bc82__testmultiplegenomes.RAST.CDS.2557 or Photobacterium_phosphoreum_A38_bc82__testmultiplegenomes.RAST.CDS.2556 | -
R_rxn08800: Lysophospholipase L1 2 acylglycerophosphotidate n C16 1 periplasm | H2O + 1-hexadec-9-enoyl-sn-glycerol 3-phosphate <=> 2 H+ + Glycerol 3-phosphate + Hexadecenoate (n-C16:1) | cytosol | 3.1.1.5 | Photobacterium_phosphoreum_A38_bc82__testmultiplegenomes.RAST.CDS.2527 or Photobacterium_phosphoreum_A38_bc82__testmultiplegenomes.RAST.CDS.3769 | -
R_rxn08549: glycerol 3 phosphate acyltransferase C16 0 | 2 H+ + Glycerol 3-phosphate + Palmitoyl-ACP (n-C16:0ACP) => ACP + 1-hexadecanoyl-sn-glycerol 3-phosphate | cytosol | 2.3.1.15 | (Photobacterium_phosphoreum_A38_bc82__testmultiplegenomes.RAST.CDS.2556 or Photobacterium_phosphoreum_A38_bc82__testmultiplegenomes.RAST.CDS.2557) or (Photobacterium_phosphoreum_A38_bc82__testmultiplegenomes.RAST.CDS.3519 or Photobacterium_phosphoreum_A38_bc82__testmultiplegenomes.RAST.CDS.3520 or Photobacterium_phosphoreum_A38_bc82__testmultiplegenomes.RAST.CDS.182) | -
R_rxn08799: Lysophospholipase L1 2 acylglycerophosphotidate n C16 0 periplasm | H2O + 1-hexadecanoyl-sn-glycerol 3-phosphate <=> 2 H+ + Glycerol 3-phosphate + Hexadecanoate (n-C16:0) | cytosol | 3.1.1.5 | Photobacterium_phosphoreum_A38_bc82__testmultiplegenomes.RAST.CDS.3769 or Photobacterium_phosphoreum_A38_bc82__testmultiplegenomes.RAST.CDS.2527 | -
R_rxn08551: glycerol 3 phosphate acyltransferase C18 0 | H+ + Glycerol 3-phosphate + Octadecanoyl-ACP (n-C18:0ACP) => ACP + 1-octadecanoyl-sn-glycerol 3-phosphate | cytosol | 2.3.1.15 | Photobacterium_phosphoreum_A38_bc82__testmultiplegenomes.RAST.CDS.2557 or Photobacterium_phosphoreum_A38_bc82__testmultiplegenomes.RAST.CDS.2556 | -
R_rxn08801: Lysophospholipase L1 2 acylglycerophosphotidate n C18 0 periplasm | H2O + 1-octadecanoyl-sn-glycerol 3-phosphate <=> H+ + Glycerol 3-phosphate + Octadecanoate (n-C18:0) | cytosol | 3.1.1.5 | Photobacterium_phosphoreum_A38_bc82__testmultiplegenomes.RAST.CDS.2527 or Photobacterium_phosphoreum_A38_bc82__testmultiplegenomes.RAST.CDS.3769 | -